# Solute transport > carrier-mediated transport > ZIP family > metal cation transporter (IAR)

Organism: Citrus clementina
Source: MapMan bin assignment (PLAZA 5.0)

Genes assigned to this bin (1):
- LOC18052852 (IAA-alanine resistance protein 1)

Identifier: 24.2.11.3
Parent bin: Solute transport > carrier-mediated transport > ZIP family
